Coenzyme metabolism > tetrapyrrol biosynthesis > siroheme biosynthesis > sirohydrochlorin ferrochelatase
Oryza sativa ssp. japonica, MapMan bin assignment (PLAZA 5.0)

Identifier: 7.12.3.2
Parent bin: Coenzyme metabolism > tetrapyrrol biosynthesis > siroheme biosynthesis

Genes assigned to this bin (1):
- LOC4329080 (sirohydrochlorin ferrochelatase, chloroplastic)
